Pathway: Ribosome - Marichromatium purpuratum
KEGG pathway mpur03010
Organism: Marichromatium purpuratum (Prokaryotes > Bacteria > other Gammaproteobacteria > Marichromatium)
Projected from a reference pathway through KEGG orthologs, so not all of it need apply to this organism.
Only part of this genome's gene assignments is listed here.
Class: Genetic Information Processing > Translation

Genes
* rplQ (MARPU_03845): large subunit ribosomal protein L17 [K02879]
* rplT (MARPU_05535): large subunit ribosomal protein L20 [K02887]
* rplU (MARPU_03255): large subunit ribosomal protein L21 [K02888]
* rplX (MARPU_03775): large subunit ribosomal protein L24 [K02895]
* MARPU_03610: 50S ribosomal protein L25 [K02897]
* rpmA (MARPU_03260): large subunit ribosomal protein L27 [K02899]
* rpmB (MARPU_15810): large subunit ribosomal protein L28 [K02902]
* rpmD (MARPU_03810): large subunit ribosomal protein L30 [K02907]
* rpmE (MARPU_15685): large subunit ribosomal protein L31 [K02909]
* rpmF (MARPU_07655): large subunit ribosomal protein L32 [K02911]
* rpmG (MARPU_15805): large subunit ribosomal protein L33 [K02913]
* rpmH (MARPU_16740): large subunit ribosomal protein L34 [K02914]
* rplD (MARPU_03725): large subunit ribosomal protein L4 [K02926]
* MARPU_03795: 50S ribosomal protein L6 [K02933]
* MARPU_03680: 50S ribosomal protein L7/L12 [K02935]
* rplI (MARPU_02140): large subunit ribosomal protein L9 [K02939]
* MARPU_15665: RNA-binding protein S1 [K02945]
* rpsJ (MARPU_03715): small subunit ribosomal protein S10 [K02946]
* MARPU_03695: 30S ribosomal protein S12 [K02950]
* rpsN (MARPU_03785): small subunit ribosomal protein S14 [K02954]
* rpsP (MARPU_07325): small subunit ribosomal protein S16 [K02959]
* rpsR (MARPU_02130): small subunit ribosomal protein S18 [K02963]
* rpsS (MARPU_03740): small subunit ribosomal protein S19 [K02965]
* rpsU (MARPU_06215): small subunit ribosomal protein S21 [K02970]
* rpsF (MARPU_02125): small subunit ribosomal protein S6 [K02990]
* MARPU_03790: 30S ribosomal protein S8 [K02994]
